# Cytoskeleton organisation > nuclear dynamics > nuclear movement > SUN-WIP cytoskeleton-nucleoskeleton-linker complex > inner nuclear envelope component Cter-SUN

Organism: Oropetium thomaeum
Source: MapMan bin assignment (PLAZA 5.0)

Genes assigned to this bin (2):
- Ot_Chr3_g09658
- Ot_Chr3_g11656

Identifier: 20.4.2.1.1
Parent bin: Cytoskeleton organisation > nuclear dynamics > nuclear movement > SUN-WIP cytoskeleton-nucleoskeleton-linker complex
